EMBL GEMs Rheinheimera perlucida DSM 18276: Cell Envelope Biosynthesis
Organism: Rheinheimera perlucida DSM 18276
113 reactions and 38 genes.
The model file names no subsystems; reactions are grouped by the subsystem or pathway that their identifiers have in BiGG, VMH, KEGG or MetaCyc, so a group may be only a fragment of its pathway.

1. 3-oxoacyl-[acyl-carrier-protein] reductase (n-C4:0), EC 1.1.1.100
   Acetoacetyl-ACP + H+ + NADPH <-> (3R)-3-Hydroxyacyl-[acyl-carrier protein] + NADP+  (cytosol)
   Genes: WP_019675622.1 or WP_019675642.1 or WP_019676669.1 or WP_019677373.1

2. 3-hydroxyacyl-[acyl-carrier-protein] dehydratase (n-C4:0), EC 4.2.1.58
   (3R)-3-Hydroxyacyl-[acyl-carrier protein] -> But-2-enoyl-[acyl-carrier protein] + H2O  (cytosol)
   Genes: WP_019674310.1 or WP_019674874.1

3. Enoyl-[acyl-carrier-protein] reductase (NADPH) (n-C4:0), EC 2.3.1.86
   But-2-enoyl-[acyl-carrier protein] + H+ + NADPH -> Butyryl-ACP (n-C4:0ACP) + NADP+  (cytosol)

4. 3-oxoacyl-[acyl-carrier-protein] synthase (n-C6:0), EC 2.3.1.86
   Butyryl-ACP (n-C4:0ACP) + H+ + Malonyl-[acyl-carrier protein] -> 3-Oxohexanoyl-[acyl-carrier protein] + Acyl carrier protein + CO2  (cytosol)
   Genes: WP_019674825.1 or WP_019675623.1

5. 3-oxoacyl-[acyl-carrier-protein] reductase (n-C6:0), EC 2.3.1.86
   3-Oxohexanoyl-[acyl-carrier protein] + H+ + NADPH <-> (R)-3-Hydroxyhexanoyl-[acyl-carrier protein] + NADP+  (cytosol)
   Genes: WP_019675622.1 or WP_019675642.1 or WP_019676669.1 or WP_019677373.1

6. 3-hydroxyacyl-[acyl-carrier-protein] dehydratase (n-C6:0), EC 4.2.1.59
   (R)-3-Hydroxyhexanoyl-[acyl-carrier protein] -> H2O + Trans-Hex-2-enoyl-[acyl-carrier protein]  (cytosol)
   Genes: WP_019674310.1 or WP_019674874.1

7. Enoyl-[acyl-carrier-protein] reductase (NADPH) (n-C6:0), EC 2.3.1.86
   H+ + NADPH + Trans-Hex-2-enoyl-[acyl-carrier protein] -> Hexanoyl-ACP (n-C6:0ACP) + NADP+  (cytosol)

8. 3-oxoacyl-[acyl-carrier-protein] synthase (n-C8:0), EC 2.3.1.86
   H+ + Hexanoyl-ACP (n-C6:0ACP) + Malonyl-[acyl-carrier protein] -> 3-Oxooctanoyl-[acyl-carrier protein] + Acyl carrier protein + CO2  (cytosol)
   Genes: WP_019674825.1 or WP_019675623.1

9. 3-oxoacyl-[acyl-carrier-protein] reductase (n-C8:0), EC 2.3.1.86
   3-Oxooctanoyl-[acyl-carrier protein] + H+ + NADPH <-> (R)-3-Hydroxyoctanoyl-[acyl-carrier protein] + NADP+  (cytosol)
   Genes: WP_019675622.1 or WP_019675642.1 or WP_019676669.1 or WP_019677373.1

10. 3-hydroxyacyl-[acyl-carrier-protein] dehydratase (n-C8:0), EC 4.2.1.59
   (R)-3-Hydroxyoctanoyl-[acyl-carrier protein] -> H2O + Trans-Oct-2-enoyl-[acyl-carrier protein]  (cytosol)
   Genes: WP_019674310.1 or WP_019674874.1

11. Enoyl-[acyl-carrier-protein] reductase (NADPH) (n-C8:0), EC 2.3.1.86
   H+ + NADPH + Trans-Oct-2-enoyl-[acyl-carrier protein] -> NADP+ + Octanoyl-ACP (n-C8:0ACP)  (cytosol)

12. 3-oxoacyl-[acyl-carrier-protein] synthase (n-C10:0), EC 2.3.1.86
   H+ + Malonyl-[acyl-carrier protein] + Octanoyl-ACP (n-C8:0ACP) -> 3-Oxodecanoyl-[acyl-carrier protein] + Acyl carrier protein + CO2  (cytosol)
   Genes: WP_019674825.1 or WP_019675623.1

13. 3-oxoacyl-[acyl-carrier-protein] reductase (n-C10:0), EC 2.3.1.86
   3-Oxodecanoyl-[acyl-carrier protein] + H+ + NADPH <-> (R)-3-Hydroxydecanoyl-[acyl-carrier protein] + NADP+  (cytosol)
   Genes: WP_019675622.1 or WP_019675642.1 or WP_019676669.1 or WP_019677373.1

14. 3-hydroxyacyl-[acyl-carrier-protein] dehydratase (n-C10:0), EC 4.2.1.59
   (R)-3-Hydroxydecanoyl-[acyl-carrier protein] -> H2O + Trans-Dec-2-enoyl-[acyl-carrier protein]  (cytosol)
   Genes: WP_019674310.1 or WP_019674874.1

15. Trans-2-decenoyl-ACP isomerase
   Trans-Dec-2-enoyl-[acyl-carrier protein] <-> Cis-dec-3-enoyl-[acyl-carrier protein] (n-C10:1)  (cytosol)
   Genes: WP_019674310.1

16. 3-oxoacyl-[acyl-carrier-protein] synthase (n-C12:1), EC 2.3.1.41
   Cis-dec-3-enoyl-[acyl-carrier protein] (n-C10:1) + H+ + Malonyl-[acyl-carrier protein] -> 3-oxo-cis-dodec-5-enoyl-[acyl-carrier protein] + Acyl carrier protein + CO2  (cytosol)
   Genes: WP_019674825.1

17. 3-oxoacyl-[acyl-carrier-protein] reductase (n-C12:1), EC 1.1.1.100
   3-oxo-cis-dodec-5-enoyl-[acyl-carrier protein] + H+ + NADPH -> (R)-3-hydroxy-cis-dodec-5-enoyl-[acyl-carrier protein] + NADP+  (cytosol)
   Genes: WP_019675622.1 or WP_019675642.1 or WP_019676669.1 or WP_019677373.1

18. 3-hydroxyacyl-[acyl-carrier-protein] dehydratase (n-C12:1), EC 4.2.1.61
   (R)-3-hydroxy-cis-dodec-5-enoyl-[acyl-carrier protein] -> H2O + Trans-3-cis-5-dodecenoyl-[acyl-carrier protein]  (cytosol)
   Genes: WP_019674310.1 or WP_019674874.1

19. Enoyl-[acyl-carrier-protein] reductase (NADPH) (n-C12:1), EC 1.3.1.10
   H+ + NADPH + Trans-3-cis-5-dodecenoyl-[acyl-carrier protein] -> Cis-dodec-5-enoyl-[acyl-carrier protein] (n-C12:1) + NADP+  (cytosol)

20. 3-oxoacyl-[acyl-carrier-protein] synthase (n-C14:1), EC 2.3.1.41
   Cis-dodec-5-enoyl-[acyl-carrier protein] (n-C12:1) + H+ + Malonyl-[acyl-carrier protein] -> 3-oxo-cis-myristol-7-eoyl-[acyl-carrier protein] + Acyl carrier protein + CO2  (cytosol)
   Genes: WP_019674825.1

21. 3-oxoacyl-[acyl-carrier-protein] reductase (n-C14:1), EC 1.1.1.100
   3-oxo-cis-myristol-7-eoyl-[acyl-carrier protein] + H+ + NADPH -> (R)-3-hydroxy-cis-myristol-7-eoyl-[acyl-carrier protein] + NADP+  (cytosol)
   Genes: WP_019675622.1 or WP_019675642.1 or WP_019676669.1 or WP_019677373.1

22. 3-hydroxyacyl-[acyl-carrier-protein] dehydratase (n-C14:1), EC 4.2.1.61
   (R)-3-hydroxy-cis-myristol-7-eoyl-[acyl-carrier protein] -> H2O + Trans-3-cis-7-myristoleoyl-[acyl-carrier protein]  (cytosol)
   Genes: WP_019674310.1 or WP_019674874.1

23. Enoyl-[acyl-carrier-protein] reductase (NADPH) (n-C14:1), EC 1.3.1.10
   H+ + NADPH + Trans-3-cis-7-myristoleoyl-[acyl-carrier protein] -> NADP+ + Cis-tetradec-7-enoyl-[acyl-carrier protein] (n-C14:1)  (cytosol)

24. 3-oxoacyl-[acyl-carrier-protein] synthase (n-C16:1), EC 2.3.1.41
   H+ + Malonyl-[acyl-carrier protein] + Cis-tetradec-7-enoyl-[acyl-carrier protein] (n-C14:1) -> 3-oxo-cis-palm-9-eoyl-[acyl-carrier protein] + Acyl carrier protein + CO2  (cytosol)
   Genes: WP_019674825.1

25. 3-oxoacyl-[acyl-carrier-protein] reductase (n-C16:1), EC 1.1.1.100
   3-oxo-cis-palm-9-eoyl-[acyl-carrier protein] + H+ + NADPH -> (R)-3-hydroxy-cis-palm-9-eoyl-[acyl-carrier protein] + NADP+  (cytosol)
   Genes: WP_019675622.1 or WP_019675642.1 or WP_019676669.1 or WP_019677373.1

26. 3-hydroxyacyl-[acyl-carrier-protein] dehydratase (n-C16:1), EC 4.2.1.61
   (R)-3-hydroxy-cis-palm-9-eoyl-[acyl-carrier protein] -> H2O + Trans-3-cis-9-palmitoleoyl-[acyl-carrier protein]  (cytosol)
   Genes: WP_019674310.1 or WP_019674874.1

27. Enoyl-[acyl-carrier-protein] reductase (NADPH) (n-C16:1), EC 1.3.1.10
   H+ + NADPH + Trans-3-cis-9-palmitoleoyl-[acyl-carrier protein] -> Cis-hexadec-9-enoyl-[acyl-carrier protein] (n-C16:1) + NADP+  (cytosol)

28. 3-oxoacyl-[acyl-carrier-protein] synthase (n-C18:1), EC 2.3.1.179
   H+ + Cis-hexadec-9-enoyl-[acyl-carrier protein] (n-C16:1) + Malonyl-[acyl-carrier protein] -> 3-oxo-cis-vacc-11-enoyl-[acyl-carrier protein] + Acyl carrier protein + CO2  (cytosol)
   Genes: WP_019674825.1 or WP_019675623.1

29. 3-oxoacyl-[acyl-carrier-protein] reductase (n-C18:1), EC 1.1.1.100
   3-oxo-cis-vacc-11-enoyl-[acyl-carrier protein] + H+ + NADPH -> (R)-3-hydroxy-cis-vacc-11-enoyl-[acyl-carrier protein] + NADP+  (cytosol)
   Genes: WP_019675622.1 or WP_019675642.1 or WP_019676669.1 or WP_019677373.1

30. 3-hydroxyacyl-[acyl-carrier-protein] dehydratase (n-C18:1), EC 4.2.1.61
   (R)-3-hydroxy-cis-vacc-11-enoyl-[acyl-carrier protein] -> H2O + Trans-3-cis-11-vacceoyl-[acyl-carrier protein]  (cytosol)
   Genes: WP_019674310.1 or WP_019674874.1

31. Enoyl-[acyl-carrier-protein] reductase (NADPH) (n-C18:1), EC 1.3.1.10
   H+ + NADPH + Trans-3-cis-11-vacceoyl-[acyl-carrier protein] -> NADP+ + Cis-octadec-11-enoyl-[acyl-carrier protein] (n-C18:1)  (cytosol)

32. Acyl-[acyl-carrier-protein] synthetase (n-C14:0), EC 6.2.1.20
   Acyl carrier protein + ATP + Tetradecanoate (n-C14:0) -> AMP + Myristoyl-ACP (n-C14:0ACP) + Diphosphate  (cytosol)
   Genes: WP_026349336.1

33. 3-oxoacyl-[acyl-carrier-protein] synthase (n-C16:0), EC 2.3.1.86
   H+ + Malonyl-[acyl-carrier protein] + Myristoyl-ACP (n-C14:0ACP) -> 3-Oxohexadecanoyl-[acyl-carrier protein] + Acyl carrier protein + CO2  (cytosol)
   Genes: WP_019674825.1 or WP_019675623.1

34. 3-oxoacyl-[acyl-carrier-protein] reductase (n-C16:0), EC 2.3.1.86
   3-Oxohexadecanoyl-[acyl-carrier protein] + H+ + NADPH <-> R-3-hydroxypalmitoyl-[acyl-carrier protein] + NADP+  (cytosol)
   Genes: WP_019675622.1 or WP_019675642.1 or WP_019676669.1 or WP_019677373.1

35. 3-hydroxyacyl-[acyl-carrier-protein] dehydratase (n-C16:0), EC 4.2.1.59
   R-3-hydroxypalmitoyl-[acyl-carrier protein] -> H2O + Trans-Hexadec-2-enoyl-[acyl-carrier protein]  (cytosol)
   Genes: WP_019674310.1 or WP_019674874.1

36. Enoyl-[acyl-carrier-protein] reductase (NADPH) (n-C16:0), EC 1.3.1.10
   H+ + NADPH + Trans-Hexadec-2-enoyl-[acyl-carrier protein] -> NADP+ + Palmitoyl-ACP (n-C16:0ACP)  (cytosol)

37. 3-oxoacyl-[acyl-carrier-protein] synthase (n-C18:0), EC 2.3.1.41
   H+ + Malonyl-[acyl-carrier protein] + Palmitoyl-ACP (n-C16:0ACP) -> 3-Oxooctadecanoyl-[acyl-carrier protein] + Acyl carrier protein + CO2  (cytosol)
   Genes: WP_019674825.1 or WP_019675623.1

38. 3-oxoacyl-[acyl-carrier-protein] reductase (n-C18:0), EC 1.1.1.100
   3-Oxooctadecanoyl-[acyl-carrier protein] + H+ + NADPH <-> (R)-3-Hydroxyoctadecanoyl-[acyl-carrier protein] + NADP+  (cytosol)
   Genes: WP_019675622.1 or WP_019675642.1 or WP_019676669.1 or WP_019677373.1

39. 3-hydroxyacyl-[acyl-carrier-protein] dehydratase (n-C18:0), EC 4.2.1.61
   (R)-3-Hydroxyoctadecanoyl-[acyl-carrier protein] -> H2O + Trans-octadec-2-enoyl-[acyl-carrier protein]  (cytosol)
   Genes: WP_019674310.1 or WP_019674874.1

40. Enoyl-[acyl-carrier-protein] reductase (NADPH) (n-C18:0), EC 1.3.1.10
   H+ + NADPH + Trans-octadec-2-enoyl-[acyl-carrier protein] -> NADP+ + Octadecanoyl-ACP (n-C18:0ACP)  (cytosol)

41. Acyl-[acyl-carrier-protein] synthetase  (n-C14:1), EC 6.2.1.20
   Acyl carrier protein + ATP + Tetradecenoate (n-C14:1) -> AMP + Diphosphate + Cis-tetradec-7-enoyl-[acyl-carrier protein] (n-C14:1)  (cytosol)
   Genes: WP_026349336.1

42. Acyl-[acyl-carrier-protein] synthetase  (n-C16:0), EC 6.2.1.20
   Acyl carrier protein + ATP + Hexadecanoate (n-C16:0) -> AMP + Palmitoyl-ACP (n-C16:0ACP) + Diphosphate  (cytosol)
   Genes: WP_026349336.1

43. Acyl-[acyl-carrier-protein] synthetase  (n-C16:1)
   Acyl carrier protein + ATP + Hexadecenoate (n-C16:1) -> AMP + Cis-hexadec-9-enoyl-[acyl-carrier protein] (n-C16:1) + Diphosphate  (cytosol)
   Genes: WP_026349336.1

44. Acyl-[acyl-carrier-protein] synthetase  (n-C18:1)
   Acyl carrier protein + ATP + Octadecenoate (n-C18:1) -> AMP + Cis-octadec-11-enoyl-[acyl-carrier protein] (n-C18:1) + Diphosphate  (cytosol)
   Genes: WP_026349336.1

45. Acyl-[acyl-carrier-protein] synthetase  (n-C18:0), EC 6.2.1.20
   Acyl carrier protein + ATP + Octadecanoate (n-C18:0) -> AMP + Octadecanoyl-ACP (n-C18:0ACP) + Diphosphate  (cytosol)
   Genes: WP_026349336.1

46. Acyl-[acyl-carrier-protein] synthetase  (n-C12:0), EC 6.2.1.
   Acyl carrier protein + ATP + Dodecanoate (n-C12:0) -> AMP + Dodecanoyl-ACP (n-C12:0ACP) + Diphosphate  (cytosol)
   Genes: WP_026349336.1

47. 3-oxoacyl-[acyl-carrier-protein] synthase (n-C14:0), EC 2.3.1.86
   Dodecanoyl-ACP (n-C12:0ACP) + H+ + Malonyl-[acyl-carrier protein] -> 3-Oxotetradecanoyl-[acyl-carrier protein] + Acyl carrier protein + CO2  (cytosol)
   Genes: WP_019674825.1 or WP_019675623.1

48. 3-oxoacyl-[acyl-carrier-protein] reductase (n-C14:0), EC 2.3.1.86
   3-Oxotetradecanoyl-[acyl-carrier protein] + H+ + NADPH <-> (R)-3-Hydroxytetradecanoyl-[acyl-carrier protein] + NADP+  (cytosol)
   Genes: WP_019675622.1 or WP_019675642.1 or WP_019676669.1 or WP_019677373.1

49. 3-hydroxyacyl-[acyl-carrier-protein] dehydratase (n-C14:0), EC 4.2.1.59
   (R)-3-Hydroxytetradecanoyl-[acyl-carrier protein] -> H2O + Trans-Tetradec-2-enoyl-[acyl-carrier protein]  (cytosol)
   Genes: WP_019674310.1 or WP_019674874.1

50. Enoyl-[acyl-carrier-protein] reductase (NADPH) (n-C14:0), EC 2.3.1.86
   H+ + NADPH + Trans-Tetradec-2-enoyl-[acyl-carrier protein] -> Myristoyl-ACP (n-C14:0ACP) + NADP+  (cytosol)

51. Acyl-[acyl-carrier-protein] synthetase  (n-C10:0), EC 6.2.1.20
   Acyl carrier protein + ATP + Decanoate (n-C10:0) -> AMP + Decanoyl-ACP (n-C10:0ACP) + Diphosphate  (cytosol)
   Genes: WP_026349336.1

52. 3-oxoacyl-[acyl-carrier-protein] synthase (n-C12:0), EC 2.3.1.86
   Decanoyl-ACP (n-C10:0ACP) + H+ + Malonyl-[acyl-carrier protein] -> 3-Oxododecanoyl-[acyl-carrier protein] + Acyl carrier protein + CO2  (cytosol)
   Genes: WP_019674825.1 or WP_019675623.1

53. 3-oxoacyl-[acyl-carrier-protein] reductase (n-C12:0), EC 2.3.1.86
   3-Oxododecanoyl-[acyl-carrier protein] + H+ + NADPH <-> (R)-3-Hydroxydodecanoyl-[acyl-carrier protein] + NADP+  (cytosol)
   Genes: WP_019675622.1 or WP_019675642.1 or WP_019676669.1 or WP_019677373.1

54. 3-hydroxyacyl-[acyl-carrier-protein] dehydratase (n-C12:0), EC 4.2.1.59
   (R)-3-Hydroxydodecanoyl-[acyl-carrier protein] -> H2O + Trans-Dodec-2-enoyl-[acyl-carrier protein]  (cytosol)
   Genes: WP_019674310.1 or WP_019674874.1

55. Enoyl-[acyl-carrier-protein] reductase (NADPH) (n-C12:0), EC 2.3.1.86
   H+ + NADPH + Trans-Dodec-2-enoyl-[acyl-carrier protein] -> Dodecanoyl-ACP (n-C12:0ACP) + NADP+  (cytosol)

56. Acyl-[acyl-carrier-protein] synthetase  (n-C8:0), EC 6.2.1.
   Acyl carrier protein + ATP + Octanoate (n-C8:0) -> AMP + Octanoyl-ACP (n-C8:0ACP) + Diphosphate  (cytosol)
   Genes: WP_026349336.1

57. D-alanine-D-alanine ligase (reversible), EC 6.3.2.4
   2 D-Alanine + ATP <-> ADP + D-Alanyl-D-alanine + H+ + Phosphate  (cytosol)
   Genes: WP_019677047.1

58. UDP-N-acetylmuramoyl-L-alanyl-D-glutamyl-meso-2,6-diaminopimeloyl-D-alanyl-D-alanine synthetase, EC 6.3.2.10
   D-Alanyl-D-alanine + ATP + UDP-N-acetylmuramoyl-L-alanyl-D-gamma-glutamyl-meso-2,6-diaminopimelate -> ADP + H+ + Phosphate + UDP-N-acetylmuramoyl-L-alanyl-D-glutamyl-meso-2,6-diaminopimeloyl-D-alanyl-D-alanine  (cytosol)
   Genes: WP_019677041.1

59. Phospho-N-acetylmuramoyl-pentapeptide-transferase (meso-2,6-diaminopimelate), EC 2.7.8.13
   Undecaprenyl phosphate + UDP-N-acetylmuramoyl-L-alanyl-D-glutamyl-meso-2,6-diaminopimeloyl-D-alanyl-D-alanine -> Undecaprenyl-diphospho-N-acetylmuramoyl-L-alanyl-D-glutamyl-meso-2,6-diaminopimeloyl-D-alanyl-D-alanine + UMP  (cytosol)
   Genes: WP_019677042.1

60. UDP-N-acetylglucosamine-N-acetylmuramyl-(pentapeptide)pyrophosphoryl-undecaprenol N-acetylglucosamine transferase, EC 2.4.1.227
   UDP-N-acetyl-D-glucosamine + Undecaprenyl-diphospho-N-acetylmuramoyl-L-alanyl-D-glutamyl-meso-2,6-diaminopimeloyl-D-alanyl-D-alanine -> H+ + Undecaprenyl-diphospho-N-acetylmuramoyl-(N-acetylglucosamine)-L-ala-D-glu-meso-2,6-diaminopimeloyl-D-ala-D-ala + UDP  (cytosol)
   Genes: WP_019677045.1

61. Ethanolamine ammonia-lyase, EC 4.3.1.7
   Ethanolamine -> Acetaldehyde + Ammonium  (cytosol)

62. Fatty-acid-CoA ligase (decanoate transport via vectoral Co-A coupling)
   ATP [cytosol] + CoA [cytosol] + Decanoate (n-C10:0) [periplasm] + H+ [periplasm] -> AMP [cytosol] + Decanoyl-CoA (n-C10:0CoA) [cytosol] + H+ [cytosol] + Diphosphate [cytosol]
   Genes: WP_019675448.1

63. Fatty-acid-CoA thioesterase (decanoate), EC 3.1.2.2
   Decanoyl-CoA (n-C10:0CoA) + H2O -> CoA + Decanoate (n-C10:0) + H+  (cytosol)
   Genes: WP_019676900.1

64. Fatty-acid-CoA ligase (dodecanoate transport via vectoral Co-A coupling)
   ATP [cytosol] + CoA [cytosol] + Dodecanoate (n-C12:0) [periplasm] + H+ [periplasm] -> AMP [cytosol] + Dodecanoyl-CoA (n-C12:0CoA) [cytosol] + H+ [cytosol] + Diphosphate [cytosol]
   Genes: WP_019675448.1

65. Fatty-acid-CoA thioesterase (dodecanoate), EC 3.1.2.2
   Dodecanoyl-CoA (n-C12:0CoA) + H2O -> CoA + Dodecanoate (n-C12:0) + H+  (cytosol)
   Genes: WP_019676900.1

66. Fatty-acid-CoA ligase (tetradecanoate transport via vectoral Co-A coupling)
   ATP [cytosol] + CoA [cytosol] + H+ [periplasm] + Tetradecanoate (n-C14:0) [periplasm] -> AMP [cytosol] + H+ [cytosol] + Diphosphate [cytosol] + Tetradecanoyl-CoA (n-C14:0CoA) [cytosol]
   Genes: WP_019675448.1

67. Fatty-acid-CoA thioesterase (tetradecanoate), EC 3.1.2.2
   H2O + Tetradecanoyl-CoA (n-C14:0CoA) -> CoA + H+ + Tetradecanoate (n-C14:0)  (cytosol)
   Genes: WP_019676900.1 or WP_019677482.1

68. Fatty-acid-CoA ligase (tetradecenoate transport via vectoral Co-A coupling)
   ATP [cytosol] + CoA [cytosol] + H+ [periplasm] + Tetradecenoate (n-C14:1) [periplasm] -> AMP [cytosol] + H+ [cytosol] + Diphosphate [cytosol] + Tetradecenoyl-CoA (n-C14:1CoA) [cytosol]
   Genes: WP_019675448.1

69. Fatty-acid-CoA thioesterase (tetradecenoate)
   H2O + Tetradecenoyl-CoA (n-C14:1CoA) -> CoA + H+ + Tetradecenoate (n-C14:1)  (cytosol)
   Genes: WP_019676900.1

70. Fatty-acid-CoA ligase (hexadecanoate transport via vectoral Co-A coupling)
   ATP [cytosol] + CoA [cytosol] + H+ [periplasm] + Hexadecanoate (n-C16:0) [periplasm] -> AMP [cytosol] + H+ [cytosol] + Palmitoyl-CoA (n-C16:0CoA) [cytosol] + Diphosphate [cytosol]
   Genes: WP_019675448.1

71. Fatty-acid-CoA thioesterase (hexadecanoate), EC 3.1.2.22
   H2O + Palmitoyl-CoA (n-C16:0CoA) -> CoA + H+ + Hexadecanoate (n-C16:0)  (cytosol)
   Genes: WP_019676900.1 or WP_019677482.1

72. Fatty-acid-CoA ligase (hexadecenoate transport via vectoral Co-A coupling)
   ATP [cytosol] + CoA [cytosol] + H+ [periplasm] + Hexadecenoate (n-C16:1) [periplasm] -> AMP [cytosol] + H+ [cytosol] + Hexadecenoyl-CoA (n-C16:1CoA) [cytosol] + Diphosphate [cytosol]
   Genes: WP_019675448.1

73. Fatty-acid-CoA thioesterase (hexadecenoate)
   H2O + Hexadecenoyl-CoA (n-C16:1CoA) -> CoA + H+ + Hexadecenoate (n-C16:1)  (cytosol)
   Genes: WP_019676900.1 or WP_019677482.1

74. Fatty-acid-CoA ligase (octadecanoate transport via vectoral Co-A coupling)
   ATP [cytosol] + CoA [cytosol] + H+ [periplasm] + Octadecanoate (n-C18:0) [periplasm] -> AMP [cytosol] + H+ [cytosol] + Diphosphate [cytosol] + Stearoyl-CoA (n-C18:0CoA) [cytosol]
   Genes: WP_019675448.1

75. Fatty-acid-CoA thioesterase (octadecanoate), EC 3.1.2.2
   H2O + Stearoyl-CoA (n-C18:0CoA) -> CoA + H+ + Octadecanoate (n-C18:0)  (cytosol)
   Genes: WP_019676900.1

76. Fatty-acid-CoA ligase (octadecenoate transport via vectoral Co-A coupling)
   ATP [cytosol] + CoA [cytosol] + H+ [periplasm] + Octadecenoate (n-C18:1) [periplasm] -> AMP [cytosol] + H+ [cytosol] + Octadecenoyl-CoA (n-C18:1CoA) [cytosol] + Diphosphate [cytosol]
   Genes: WP_019675448.1

77. Fatty-acid-CoA thioesterase (octadecenoate)
   H2O + Octadecenoyl-CoA (n-C18:1CoA) -> CoA + H+ + Octadecenoate (n-C18:1)  (cytosol)
   Genes: WP_019676900.1

78. Fatty-acid-CoA ligase (hexanoate transport via vectoral Co-A coupling)
   ATP [cytosol] + CoA [cytosol] + H+ [periplasm] + Hexanoate (n-C6:0) [periplasm] -> AMP [cytosol] + H+ [cytosol] + Hexanoyl-CoA (n-C6:0CoA) [cytosol] + Diphosphate [cytosol]
   Genes: WP_019675448.1

79. Fatty-acid-CoA thioesterase (hexanoate)
   H2O + Hexanoyl-CoA (n-C6:0CoA) -> CoA + H+ + Hexanoate (n-C6:0)  (cytosol)
   Genes: WP_019676900.1

80. Fatty-acid-CoA ligase (octanoate transport via vectoral Co-A coupling)
   ATP [cytosol] + CoA [cytosol] + H+ [periplasm] + Octanoate (n-C8:0) [periplasm] -> AMP [cytosol] + H+ [cytosol] + Octanoyl-CoA (n-C8:0CoA) [cytosol] + Diphosphate [cytosol]
   Genes: WP_019675448.1

81. Fatty-acid-CoA thioesterase (octanoate)
   H2O + Octanoyl-CoA (n-C8:0CoA) -> CoA + H+ + Octanoate (n-C8:0)  (cytosol)
   Genes: WP_019676900.1

82. Glucosamine-1-phosphate N-acetyltransferase, EC 2.3.1.157
   Acetyl-CoA + D-Glucosamine 1-phosphate -> N-Acetyl-D-glucosamine 1-phosphate + CoA + H+  (cytosol)
   Genes: WP_019676206.1 or WP_019676420.1

83. UDP-N-acetylglucosamine diphosphorylase, EC 2.7.7.23
   N-Acetyl-D-glucosamine 1-phosphate + H+ + UTP -> Diphosphate + UDP-N-acetyl-D-glucosamine  (cytosol)
   Genes: WP_019676206.1 or WP_019676420.1

84. UDP-N-acetylglucosamine 1-carboxyvinyltransferase, EC 2.5.1.7
   Phosphoenolpyruvate + UDP-N-acetyl-D-glucosamine -> Phosphate + UDP-N-acetyl-3-O-(1-carboxyvinyl)-D-glucosamine  (cytosol)
   Genes: WP_019675264.1

85. UDP-N-acetylenolpyruvoylglucosamine reductase, EC 1.3.1.98
   H+ + NADPH + UDP-N-acetyl-3-O-(1-carboxyvinyl)-D-glucosamine -> NADP+ + UDP-N-acetylmuramate  (cytosol)
   Genes: WP_026349547.1

86. UDP-N-acetylmuramoyl-L-alanine synthetase, EC 6.3.2.8
   L-Alanine + ATP + UDP-N-acetylmuramate -> ADP + H+ + Phosphate + UDP-N-acetylmuramoyl-L-alanine  (cytosol)
   Genes: WP_019677046.1

87. UDP-N-acetylmuramoyl-L-alanyl-D-glutamate synthetase, EC 6.3.2.9
   ATP + D-Glutamate + UDP-N-acetylmuramoyl-L-alanine -> ADP + H+ + Phosphate + UDP-N-acetylmuramoyl-L-alanyl-D-glutamate  (cytosol)
   Genes: WP_019677043.1

88. UDP-N-acetylmuramoyl-L-alanyl-D-glutamyl-meso-2,6-diaminopimelate synthetase, EC 6.3.2.13
   Meso-2,6-Diaminoheptanedioate + ATP + UDP-N-acetylmuramoyl-L-alanyl-D-glutamate -> ADP + H+ + Phosphate + UDP-N-acetylmuramoyl-L-alanyl-D-gamma-glutamyl-meso-2,6-diaminopimelate  (cytosol)
   Genes: WP_019677040.1

89. Alpha-D-glucose cytidylyltransferase, EC 2.7.7.33
   CTP + D-Glucose 1-phosphate + H+ <-> Diphosphate + CDP-glucose  (cytosol)

90. CDP glucose 4 6 dehydratase, EC 4.2.1.45
   CDP-glucose -> H2O + CDP-4-dehydro-6-deoxy-D-glucose  (cytosol)

91. CDP 4 dehydro 6 deoxyglucose reductase
   H+ + NADH + CDP-4-dehydro-6-deoxy-D-glucose -> H2O + NAD+ + CDP-4-dehydro-3-6-dideoxy-D-glucose  (cytosol)

92. CDP abequose synthase
   H+ + NADH + CDP-4-dehydro-3-6-dideoxy-D-glucose -> NAD+ + CDP-abequose  (cytosol)

93. Abequosyl transferase
   CDP-abequose + Undecaprenyl diphosphate galactose-rhamnose-mannose -> CDP + H+ + Undecaprenyl diphosphate galactose-rhamnose-mannose-abequose  (cytosol)

94. O-antigen Acetyl-Transferase
   Acetyl-CoA + Undecaprenyl diphosphate galactose-rhamnose-mannose-abequose -> CoA + Undecaprenyl diphosphate galactose-rhamnose-mannose-abequose-acetyl  (cytosol)

95. Glucose-1-phosphate thymidylyltransferase, EC 2.7.7.24
   DTTP + D-Glucose 1-phosphate + H+ -> DTDPglucose + Diphosphate  (cytosol)
   Genes: WP_019674737.1

96. DTDPglucose 4,6-dehydratase, EC 4.2.1.46
   DTDPglucose -> DTDP-4-dehydro-6-deoxy-D-glucose + H2O  (cytosol)
   Genes: WP_019674701.1 or WP_019674738.1

97. DTDP-4-dehydrorhamnose 3,5-epimerase, EC 5.1.3.13
   DTDP-4-dehydro-6-deoxy-D-glucose -> DTDP-4-dehydro-6-deoxy-L-mannose  (cytosol)
   Genes: WP_019674743.1

98. DTDP-4-dehydrorhamnose reductase, EC 1.1.1.133
   DTDP-4-dehydro-6-deoxy-L-mannose + H+ + NADPH -> DTDP-L-rhamnose + NADP+  (cytosol)
   Genes: WP_019674742.1

99. Rhamnosyl transferase
   DTDP-L-rhamnose + Undecaprenyl diphosphate galactose -> DTDP + H+ + Undecaprenyl diphosphate galactose-rhamnose  (cytosol)

100. Mannosyl transferase
   GDP-D-mannose + Undecaprenyl diphosphate galactose-rhamnose -> GDP + H+ + Undecaprenyl diphosphate galactose-rhamnose-mannose  (cytosol)

101. UTP-glucose-1-phosphate uridylyltransferase (irreversible), EC 2.7.7.9
   D-Glucose 1-phosphate + H+ + UTP -> Diphosphate + UDPglucose  (cytosol)
   Genes: WP_019674702.1

102. UDPglucose 6-dehydrogenase, EC 1.1.1.22
   H2O + 2 NAD+ + UDPglucose -> 3 H+ + 2 NADH + UDP-D-glucuronate  (cytosol)
   Genes: WP_019674703.1

103. Glutamine-fructose-6-phosphate transaminase, EC 2.6.1.16
   D-Fructose 6-phosphate + L-Glutamine -> D-Glucosamine 6-phosphate + L-Glutamate  (cytosol)
   Genes: WP_019676195.1

104. Phosphoglucosamine mutase, EC 5.4.2.10
   D-Glucosamine 1-phosphate <-> D-Glucosamine 6-phosphate  (cytosol)
   Genes: WP_019674371.1 or WP_019675840.1

105. Myo-inositol 1-phosphatase, EC 3.1.3.25
   H2O + 1D-myo-Inositol 1-phosphate -> Myo-Inositol + Phosphate  (cytosol)
   Genes: WP_019676494.1

106. Phospholipase A (phosphatidylglycerol)
   H2O + 0.02 Phosphatidylglycerol (Ecoli) -> H+ + 0.36 Hexadecanoate (n-C16:0) + 0.07 Hexadecenoate (n-C16:1) + 0.5 Octadecenoate (n-C18:1) + 0.02 Tetradecanoate (n-C14:0) + 0.05 Tetradecenoate (n-C14:1) + 0.02 Acyl-glycerophosphoglycerol (E.coli)  (cytosol)
   Genes: WP_019677713.1

107. Lysophospholipase L (acyl-glycerophosphoglycerol)
   H2O + 0.02 Acyl-glycerophosphoglycerol (E.coli) -> Glycerophosphoglycerol + H+ + 0.36 Hexadecanoate (n-C16:0) + 0.07 Hexadecenoate (n-C16:1) + 0.5 Octadecenoate (n-C18:1) + 0.02 Tetradecanoate (n-C14:0) + 0.05 Tetradecenoate (n-C14:1)  (cytosol)
   Genes: WP_083923044.1

108. Phosphlipase A (phosphatidylethanolamine)
   H2O + 0.02 Phosphatidylethanolamine (ecoli) -> H+ + 0.36 Hexadecanoate (n-C16:0) + 0.07 Hexadecenoate (n-C16:1) + 0.5 Octadecenoate (n-C18:1) + 0.02 Tetradecanoate (n-C14:0) + 0.05 Tetradecenoate (n-C14:1) + 0.02 Acyl-glycerophosphoethanolamine (E.coli)  (cytosol)
   Genes: WP_019677713.1

109. Lysophospholipase L (acyl-glycerophosphoethanolamine)
   H2O + 0.02 Acyl-glycerophosphoethanolamine (E.coli) -> Sn-Glycero-3-phosphoethanolamine + H+ + 0.36 Hexadecanoate (n-C16:0) + 0.07 Hexadecenoate (n-C16:1) + 0.5 Octadecenoate (n-C18:1) + 0.02 Tetradecanoate (n-C14:0) + 0.05 Tetradecenoate (n-C14:1)  (cytosol)
   Genes: WP_083923044.1

110. Undecaprenyl-diphosphatase
   H2O + Undecaprenyl diphosphate -> H+ + Phosphate + Undecaprenyl phosphate  (cytosol)
   Genes: WP_026349236.1

111. Undecaprenol-phosphate galactosephosphotransferase
   2 H+ + Undecaprenyl phosphate + UDPgalactose -> UMP + Undecaprenyl diphosphate galactose  (cytosol)

112. GDP-mannose phyrophosphatase, EC 3.6.1.21
   GDP-D-mannose + H2O -> GMP + 2 H+ + D-Mannose 1-phosphate  (cytosol)

113. Mannose-1-phosphate guanylyltransferase (GDP), EC 2.7.7.22
   GDP + H+ + D-Mannose 1-phosphate -> GDP-D-mannose + Phosphate  (cytosol)
   Genes: WP_019676966.1